Pathway: D-Amino acid metabolism - Streptococcus pyogenes MGAS5005 (serotype M1)
KEGG pathway spz00470
Organism: Streptococcus pyogenes MGAS5005 (serotype M1) (Prokaryotes > Bacteria > Bacilli > Streptococcus)
Derived from the reference map by orthology, which does not show that the pathway is active here.
Class: Metabolism > Metabolism of other amino acids

Reactions
* L-Alanine <=> D-Alanine (R00401, EC 5.1.1.1). Catalysed by alanine racemase: acpS (M5005_Spy1532).
* D-Alanine => D-Alanyl-D-alanine. ATP + 2 D-Alanine <=> ADP + Orthophosphate + D-Alanyl-D-alanine (R01150, EC 6.3.2.4). Catalysed by D-alanine-D-alanine ligase: ddlA (M5005_Spy1158).
* D-Alanine => O-D-Alanyl-poly(ribitol phosphate). ATP + D-Alanine + Poly(ribitol phosphate) <=> AMP + Diphosphate + O-D-Alanyl-poly(ribitol phosphate) (R02718, EC 6.1.1.13). Catalysed by D-alanine--poly(phosphoribitol) ligase subunit 1: dltA (M5005_Spy1073); D-alanine--poly(phosphoribitol) ligase subunit 2: M5005_Spy1071.
* D-Glutamate => UDP-N-acetylmuramoyl-L-alanyl-D-glutamate. ATP + UDP-N-acetylmuramoyl-L-alanine + D-Glutamate <=> ADP + Orthophosphate + UDP-N-acetylmuramoyl-L-alanyl-D-glutamate (R02783, EC 6.3.2.9). Catalysed by UDP-N-acetylmuramoylalanine--D-glutamate ligase: murD (M5005_Spy1253).
* L-Glutamate <=> D-Glutamate (R00260, EC 5.1.1.3). Catalysed by glutamate racemase: glr (M5005_Spy0303).

Compounds on the reference map, across all species
Pyruvate; L-Glutamate; 2-Oxoglutarate; Oxaloacetate; Glycine; L-Alanine; L-Lysine; L-Aspartate; L-Arginine; L-Glutamine; L-Serine; L-Methionine; L-Ornithine; L-Phenylalanine; Acetaldehyde; L-Cysteine; D-Alanine; Putrescine; L-Histidine; L-Proline; Phenylpyruvate; L-Threonine; D-Glutamate; D-Aspartate; 5-Aminopentanoate; 2,5-Dioxopentanoate; D-Ornithine; N-Acetyl-L-glutamate; LL-2,6-Diaminoheptanedioate; meso-2,6-Diaminoheptanedioate; UDP-N-acetylmuramoyl-L-alanyl-D-glutamate; D-Lysine; D-Serine; D-Proline; D-Arginine; D-Cysteine; D-Glutamine; D-Threonine; D-Methionine; D-Alanyl-D-alanine; 5-Amino-2-oxopentanoic acid; Hydroxyproline; 4-Methylthio-2-oxobutanoic acid; Bacitracin; Cadaverine; D-Lombricine; 5-Oxo-D-proline; D-Phenylalanine; N-Phospho-D-lombricine; 6-Amino-2-oxohexanoate; 2-Amino-4-oxopentanoic acid; cis-4-Hydroxy-D-proline; 1-Pyrroline-2-carboxylate; 5-Guanidino-2-oxopentanoate; 5-D-Glutamyl-D-glutamyl-peptide; (2R,4S)-2,4-Diaminopentanoate; O-D-Alanyl-poly(ribitol phosphate); 1-Pyrroline-4-hydroxy-2-carboxylate; D-Alanyl-alanyl-poly(glycerolphosphate); (2R,5S)-2,5-Diaminohexanoate; N-Acetyl-D-phenylalanine; 2-Amino-5-oxohexanoate; Linatine; 2-Oxo-4-hydroxy-5-aminovalerate; Pyrrole-2-carboxylate; D-Histidine; Staphylopine; (2S)-2-Amino-4-{[(1R)-1-carboxy-2-(1H-imidazol-4-yl)ethyl]amino}butanoate; N-Acetyl-D-glutamate

Related pathways
* Glycolysis / Gluconeogenesis; Citrate cycle (TCA cycle); Alanine, aspartate and glutamate metabolism; Glycine, serine and threonine metabolism; Cysteine and methionine metabolism; Lysine degradation; Arginine and proline metabolism; Histidine metabolism; Peptidoglycan biosynthesis; Pyruvate metabolism
